L-isoleucine biosynthesis in Arthrobacter crusticola

Class: Amino-acid biosynthesis. Proteins placed by automatic annotation (unreviewed entries).

Sub-pathway: L-isoleucine from 2-oxobutanoate
Step 1 of 4: acetolactate synthase (EC 2.2.1.6). Genes: E2F48_00655 (A0A4R5U227), ilvN (E2F48_00660, A0A4R5U242)
  2 pyruvate + H(+) = (2S)-2-acetolactate + CO2 [RHEA:25249]
Step 2 of 4: ketol-acid reductoisomerase (NADP(+)) (EC 1.1.1.86); ketol-acid reductoisomerase [NAD(P)(+)] (EC 1.1.1.383). Genes: ilvC (E2F48_00665, A0A4R5U283)
  (2R)-2,3-dihydroxy-3-methylbutanoate + NADP(+) = (2S)-2-acetolactate + NADPH + H(+) [RHEA:22068]
  (2R,3R)-2,3-dihydroxy-3-methylpentanoate + NADP(+) = (S)-2-ethyl-2-hydroxy-3-oxobutanoate + NADPH + H(+) [RHEA:13493]
Step 3 of 4: dihydroxy-acid dehydratase (EC 4.2.1.9). Genes: ilvD (E2F48_00650, A0A4R5U259)
  (2R)-2,3-dihydroxy-3-methylbutanoate = 3-methyl-2-oxobutanoate + H2O [RHEA:24809]
  (2R,3R)-2,3-dihydroxy-3-methylpentanoate = (S)-3-methyl-2-oxopentanoate + H2O [RHEA:27694]
Step 4 of 4: branched-chain-amino-acid transaminase (EC 2.6.1.42). Genes: E2F48_00705 (A0A4R5U236)
  L-isoleucine + 2-oxoglutarate = (S)-3-methyl-2-oxopentanoate + L-glutamate [RHEA:24801]
  L-valine + 2-oxoglutarate = 3-methyl-2-oxobutanoate + L-glutamate [RHEA:24813]
  L-leucine + 2-oxoglutarate = 4-methyl-2-oxopentanoate + L-glutamate [RHEA:18321]
